Fructose and mannose metabolism - Faecalibacter bovis
KEGG pathway fbo00051
Organism: Faecalibacter bovis (Prokaryotes > Bacteria > Bacteroidota > Faecalibacter)
Derived from the reference map by orthology, which does not show that the pathway is active here.
Class: Metabolism > Carbohydrate metabolism

GDP-Man biosynthesis, Fru-6P => GDP-Man (module M01000, complete in this genome):
1) D-Fructose 6-phosphate <=> D-Mannose 6-phosphate. D-Mannose 6-phosphate <=> D-Fructose 6-phosphate (R00772, EC 5.3.1.8). Catalysed by mannose-6-phosphate isomerase: J9309_05245.
2) D-Mannose 6-phosphate <=> D-Mannose 1-phosphate (R01818, EC 5.4.2.8). Catalysed by phosphomannomutase: glmM (J9309_07180).
3) D-Mannose 1-phosphate => GDP-mannose. GTP + D-Mannose 1-phosphate <=> Diphosphate + GDP-mannose (R00885, EC 2.7.7.13). Catalysed by mannose-1-phosphate guanylyltransferase: J9309_04760, J9309_06490.

Further reactions:
* D-Fructose 6-phosphate => D-Fructose 1,6-bisphosphate. ATP + D-Fructose 6-phosphate <=> ADP + D-Fructose 1,6-bisphosphate (R00756, EC 2.7.1.11). Catalysed by 6-phosphofructokinase 1: pfkA (J9309_13515).
* D-Fructose 1,6-bisphosphate => D-Fructose 6-phosphate. D-Fructose 1,6-bisphosphate + H2O <=> D-Fructose 6-phosphate + Orthophosphate (R00762, EC 3.1.3.11). Catalysed by fructose-1,6-bisphosphatase I: fbp (J9309_04295).
* D-Fructose 1,6-bisphosphate <=> D-Glyceraldehyde 3-phosphate. D-Fructose 1,6-bisphosphate <=> Glycerone phosphate + D-Glyceraldehyde 3-phosphate (R01068, EC 4.1.2.13). Catalysed by fructose-bisphosphate aldolase, class II: fbaA (J9309_02255).
* D-Glyceraldehyde 3-phosphate <=> Glycerone phosphate (R01015, EC 5.3.1.1). Catalysed by triosephosphate isomerase (TIM): J9309_07880.
* D-Fructose 1-phosphate <=> Glycerone phosphate + D-Glyceraldehyde (R02568, EC 4.1.2.13). Catalysed by fructose-bisphosphate aldolase, class II: fbaA.
* D-Allose 6-phosphate <=> D-Allulose 6-phosphate (R09030, EC 5.3.1.6). Catalysed by ribose 5-phosphate isomerase B: rpiB (J9309_04945).

Modules complete in this genome:
* GDP-Man biosynthesis, Fru-6P => GDP-Man (M01000)
